EMBL GEMs Cupriavidus necator N 1: Nitrogen metabolism
Organism: Cupriavidus necator N 1
13 reactions and 13 genes.
The model file names no subsystems; reactions are grouped by the subsystem or pathway that their identifiers have in BiGG, VMH, KEGG or MetaCyc, so a group may be only a fragment of its pathway.

- Agmatine + H2O -> H+ + Ammonium + N-Carbamoylputrescine in the cytosol. Agmatine deaminase (EC 3.5.3.12), no gene assigned.
- 2 H+ + 2 H2O + N-Carbamoylputrescine -> Bicarbonate + Ammonium + Putrescine in the cytosol. N-carbamoylputrescine amidohydrolase, encoded by WP_013959275.1.
- Cyanate + 3 H+ + Bicarbonate -> 2 CO2 + Ammonium in the cytosol. Cyanate aminohydrolase (EC 4.2.1.104), encoded by WP_041228499.1.
- Allantoin + H2O -> Allantoate + H+ in the cytosol. Allantoinase (EC 3.5.2.5), encoded by WP_013952756.1 or WP_013955975.1.
- CO2 + 5,10-Methylenetetrahydrofolate + Nicotinamide adenine dinucleotide - reduced + Ammonium -> Glycine + Nicotinamide adenine dinucleotide + 5,6,7,8-Tetrahydrofolate in the cytosol. GLYCL 2 (EC 2.1.2.10), encoded by WP_013953557.1.
- CO2 + H2O <-> Carbonic acid in the cytosol. Carboxylic acid dissociation, encoded by WP_013953861.1.
- Ubiquinol-8 [cytosol] + Nitrate [periplasm] -> Ubiquinone-8 [cytosol] + H2O [periplasm] + Nitrite [periplasm]. Nitrate reductase (Ubiquinol-8), encoded by WP_013952461.1 and WP_013952462.1 and WP_013952463.1.
- Menaquinol 8 [cytosol] + Nitrate [periplasm] -> Menaquinone 8 [cytosol] + H2O [periplasm] + Nitrite [periplasm]. Nitrate reductase (Menaquinol-8) (periplasm) (EC 1.7.99.4), encoded by WP_013952461.1 and WP_013952462.1 and WP_013952463.1.
- Nicotinamide adenine dinucleotide - reduced + 2 Nitric oxide + 2 O2 -> H+ + Nicotinamide adenine dinucleotide + 2 Nitrate in the cytosol. Nitric oxide dioxygenase (EC 1.14.12.17), encoded by WP_013959494.1.
- 2 H+ + Nitrate + 2 Reduced ferredoxin -> H2O + Nitrite + 2 Oxidized ferredoxin in the cytosol. Ferredoxin-nitrate reductase (EC 1.7.7.2), encoded by WP_013952406.1.
- Nicotinamide adenine dinucleotide phosphate - reduced + 2 Nitric oxide + 2 O2 -> H+ + Nicotinamide adenine dinucleotide phosphate + 2 Nitrate in the cytosol. Nitric oxide dioxygenase (EC 1.14.12.17), encoded by WP_013959494.1.
- Menaquinol 8 [cytosol] + 2 Nitric oxide [periplasm] -> Menaquinone 8 [cytosol] + H2O [periplasm] + Nitrous oxide [periplasm]. Nitric Oxide reductase (cytochrome b) periplasmic, encoded by WP_013953910.1.
- 2 H+ + H2O + (-)-Ureidoglycolate -> CO2 + Glyoxylate + 2 Ammonium in the cytosol. Ureidoglycolate hydrolase (EC 3.5.3.19), encoded by WP_013958019.1.